A KEGG organism pathway
Organism: Moniliophthora roreri (Eukaryotes > Fungi > Basidiomycetes > Agaricomycetes)
Derived from the reference map by orthology, which does not show that the pathway is active here.

[Reaction sequence 1]
1. Dolichyl phosphate => N-Acetyl-D-glucosaminyldiphosphodolichol. UDP-N-acetyl-alpha-D-glucosamine + Dolichyl phosphate <=> UMP + N-Acetyl-D-glucosaminyldiphosphodolichol (R05969, EC 2.7.8.15). Catalysed by UDP-N-acetylglucosamine--dolichyl-phosphate N-acetylglucosaminephosphotransferase: Moror_13929.
2. N-Acetyl-D-glucosaminyldiphosphodolichol => N,N'-Chitobiosyldiphosphodolichol. UDP-N-acetyl-D-glucosamine + N-Acetyl-D-glucosaminyldiphosphodolichol <=> UDP + N,N'-Chitobiosyldiphosphodolichol (R05970, EC 2.4.1.141). Catalysed by beta-1,4-N-acetylglucosaminyltransferase: Moror_6456; beta-1,4-N-acetylglucosaminyltransferase: Moror_6332.
3. N,N'-Chitobiosyldiphosphodolichol => (GlcNAc)2 (Man)1 (PP-Dol)1. GDP-D-mannose + N,N'-Chitobiosyldiphosphodolichol <=> GDP + G00003 (R05972, EC 2.4.1.142). Catalysed by beta-1,4-mannosyltransferase: Moror_339.
4. (GlcNAc)2 (Man)1 (PP-Dol)1 => (GlcNAc)2 (Man)2 (PP-Dol)1. GDP-D-mannose + G00003 <=> GDP + G00004 (R05973, EC 2.4.1.132). Catalysed by alpha-1,3/alpha-1,6-mannosyltransferase: Moror_12356.
5. (GlcNAc)2 (Man)2 (PP-Dol)1 => (GlcNAc)2 (Man)3 (PP-Dol)1. GDP-D-mannose + G00004 <=> GDP + G00005 (R06238, EC 2.4.1.257). Catalysed by alpha-1,3/alpha-1,6-mannosyltransferase: Moror_12356.
6. (GlcNAc)2 (Man)3 (PP-Dol)1 => (GlcNAc)2 (Man)4 (PP-Dol)1. G00005 + GDP-D-mannose <=> G10526 + GDP (R06127, EC 2.4.1.131). Catalysed by alpha-1,2-mannosyltransferase: Moror_17624.
7. (GlcNAc)2 (Man)4 (PP-Dol)1 => (GlcNAc)2 (Man)5 (PP-Dol)1. G10526 + GDP-D-mannose <=> G00006 + GDP (R06128, EC 2.4.1.131). Catalysed by alpha-1,2-mannosyltransferase: Moror_17624.
8. (GlcNAc)2 (Man)5 (PP-Dol)1 => (GlcNAc)2 (Man)6 (PP-Dol)1. Dolichyl phosphate D-mannose + G00006 <=> Dolichyl phosphate + G10595 (R06258, EC 2.4.1.258). Catalysed by alpha-1,3-mannosyltransferase: Moror_6455.
9. (GlcNAc)2 (Man)6 (PP-Dol)1 => (GlcNAc)2 (Man)7 (PP-Dol)1. Dolichyl phosphate D-mannose + G10595 <=> Dolichyl phosphate + G10596 (R06259, EC 2.4.1.259). Catalysed by alpha-1,2-mannosyltransferase: Moror_16438.
10. (GlcNAc)2 (Man)7 (PP-Dol)1 => (GlcNAc)2 (Man)8 (PP-Dol)1. Dolichyl phosphate D-mannose + G10596 <=> Dolichyl phosphate + G10597 (R06260, EC 2.4.1.260). Catalysed by alpha-1,6-mannosyltransferase: Moror_3413.
11. (GlcNAc)2 (Man)8 (PP-Dol)1 => (GlcNAc)2 (Man)9 (PP-Dol)1. Dolichyl phosphate D-mannose + G10597 <=> Dolichyl phosphate + G00007 (R06261, EC 2.4.1.261). Catalysed by alpha-1,2-mannosyltransferase: Moror_16438.
12. From the substrate of step 1: Dolichyl phosphate => Dolichyl beta-D-glucosyl phosphate. UDP-glucose + Dolichyl phosphate <=> UDP + Dolichyl beta-D-glucosyl phosphate (R01005, EC 2.4.1.117). Catalysed by dolichyl-phosphate beta-glucosyltransferase: Moror_1982.
13. Dolichyl beta-D-glucosyl phosphate + (GlcNAc)2 (Man)9 (PP-Dol)1 => (Glc)1 (GlcNAc)2 (Man)9 (PP-Dol)1. Dolichyl D-glucosyl phosphate + G00007 <=> Dolichyl phosphate + G10598 (R06262, EC 2.4.1.267). Catalysed by alpha-1,3-glucosyltransferase: Moror_13646.
14. (Glc)1 (GlcNAc)2 (Man)9 (PP-Dol)1 => (Glc)2 (GlcNAc)2 (Man)9 (PP-Dol)1. Dolichyl D-glucosyl phosphate + G10598 <=> Dolichyl phosphate + G10599 (R06263, EC 2.4.1.265). Catalysed by alpha-1,3-glucosyltransferase: Moror_17530.
15. (Glc)2 (GlcNAc)2 (Man)9 (PP-Dol)1 => (Glc)3 (GlcNAc)2 (Man)9 (PP-Dol)1. Dolichyl D-glucosyl phosphate + G10599 <=> Dolichyl phosphate + G00008 (R06264, EC 2.4.1.256). Catalysed by alpha-1,2-glucosyltransferase: Moror_12719.

[Reaction sequence 2]
1. (Glc)3 (GlcNAc)2 (Man)9 (Asn)1 => (Glc)2 (GlcNAc)2 (Man)9 (Asn)1. H2O + G00009 <=> beta-D-Glucose + G00171 (R05979, EC 3.2.1.106). Catalysed by mannosyl-oligosaccharide glucosidase: Moror_2306.
2. (Glc)2 (GlcNAc)2 (Man)9 (Asn)1 => (Glc)1 (GlcNAc)2 (Man)9 (Asn)1. H2O + G00171 <=> D-Glucose + G00010 (R05980, EC 3.2.1.207). Catalysed by mannosyl-oligosaccharide alpha-1,3-glucosidase: Moror_16188.
3. (Glc)1 (GlcNAc)2 (Man)9 (Asn)1 => (GlcNAc)2 (Man)9 (Asn)1. H2O + G00010 <=> D-Glucose + G00011 (R05981, EC 3.2.1.207). Catalysed by mannosyl-oligosaccharide alpha-1,3-glucosidase: Moror_16188.
4. (GlcNAc)2 (Man)9 (Asn)1 => (GlcNAc)2 (Man)8 (Asn)1. H2O + G00011 <=> D-Mannose + G10694 (R06722, EC 3.2.1.209). Catalysed by endoplasmic reticulum Man9GlcNAc2 1,2-alpha-mannosidase: Moror_1765, Moror_9085, Moror_11662.
5. (GlcNAc)2 (Man)8 (Asn)1 => (GlcNAc)2 (Man)5 (Asn)1. G10694 + 3 H2O <=> G00012 + 3 D-Mannose (R12479, EC 3.2.1.113). Catalysed by mannosyl-oligosaccharide alpha-1,2-mannosidase: Moror_13583, Moror_2360, Moror_2361.

[Further reactions]
  (GlcNAc)4 (Man)3 (Asn)1 => (GlcNAc)5 (Man)3 (Asn)1. UDP-N-acetyl-D-glucosamine + G00015 <=> UDP + G00019 (R05986, EC 2.4.1.144). Catalysed by beta-1,4-mannosyl-glycoprotein beta-1,4-N-acetylglucosaminyltransferase: Moror_14910, Moror_1524.
  (Glc)3 (GlcNAc)2 (Man)9 (PP-Dol)1 + Protein asparagine => Dolichyl diphosphate + (Glc)3 (GlcNAc)2 (Man)9 (Asn)1. Protein asparagine + G00008 <=> Dolichyl diphosphate + G00009 (R05976, EC 2.4.99.18). Catalysed by dolichyl-diphosphooligosaccharide---protein glycosyltransferase: Moror_12802; dolichyl-diphosphooligosaccharide---protein glycosyltransferase subunit 1 (ribophorin I): Moror_7337; dolichyl-diphosphooligosaccharide---protein glycosyltransferase subunit 2 (ribophorin II): Moror_3013; dolichyl-diphosphooligosaccharide---protein glycosyltransferase subunit DAD1/OST2: Moror_1620; dolichyl-diphosphooligosaccharide---protein glycosyltransferase subunit 3/6: Moror_6583; dolichyl-diphosphooligosaccharide---protein glycosyltransferase subunit DDOST/WBP1: Moror_14855.
  Dolichol => Dolichyl phosphate. CTP + Dolichol <=> CDP + Dolichyl phosphate (R01018, EC 2.7.1.108). Catalysed by dolichol kinase: Moror_4620.
  GDP-mannose + Dolichyl phosphate => Dolichyl phosphate D-mannose. GDP-mannose + Dolichyl phosphate <=> GDP + Dolichyl phosphate D-mannose (R01009, EC 2.4.1.83). Catalysed by dolichol-phosphate mannosyltransferase: Moror_17325; dolichol phosphate-mannose biosynthesis regulatory protein: Moror_6575; dolichol-phosphate mannosyltransferase subunit 3: Moror_16895.
  Dolichyl diphosphate => Dolichyl phosphate. Dolichyl diphosphate + H2O <=> Dolichyl phosphate + Orthophosphate (R01004, EC 3.6.1.43). Catalysed by dolichyldiphosphatase: Moror_6970.

[Interactions and regulation (reference wiring, genes placed by orthology)]
  Moror_1765 [MAN1B]/Moror_9085 [MAN1B]/Moror_11662 [MAN1B] is linked to Moror_13583 [MAN1A_C]/Moror_2360 [MAN1A_C]/Moror_2361 [MAN1A_C] (relation type not given).

Name of this pathway: N-Glycan biosynthesis - Moniliophthora roreri
KEGG pathway mrr00510
Class: Metabolism > Glycan biosynthesis and metabolism

[Modules complete in this genome]
  N-glycan precursor biosynthesis (M00055)
  N-glycosylation by oligosaccharyltransferase (M00072)
  N-glycan precursor trimming (M00073)
